PpGpp biosynthesis in Saccharothrix espanaensis DSM 44229

Class: Purine metabolism. Proteins placed by automatic annotation (unreviewed entries).

Sub-pathway: ppGpp from GTP
Step 1 of 2: GTP diphosphokinase (EC 2.7.6.5). Genes: relA (BN6_24700, K0JYJ8)
  GTP + ATP = guanosine 3'-diphosphate 5'-triphosphate + AMP [RHEA:22088]
